Protein lipoylation via endogenous pathway in Pseudomonas sihuiensis

Class: Protein modification. Proteins placed by automatic annotation (unreviewed entries).

Sub-pathway: protein N(6)-(lipoyl)lysine from octanoyl-[acyl-carrier-protein]
Step 1 of 2: lipoyl(octanoyl) transferase (EC 2.3.1.181). Genes: lipB (SAMN05216363_3026, A0A1H2MAE7)
  octanoyl-[ACP] + L-lysyl-[protein] = N(6)-octanoyl-L-lysyl-[protein] + holo-[ACP] + H(+) [RHEA:17665]
Step 2 of 2: lipoyl synthase (EC 2.8.1.8). Genes: lipA (SAMN05216363_3025, A0A1H2M9V5)
  [[Fe-S] cluster scaffold protein carrying a second [4Fe-4S](2+) cluster] + N(6)-octanoyl-L-lysyl-[protein] + 2 oxidized [2Fe-2S]-[ferredoxin] + 2 S-adenosyl-L-methionine + 4 H(+) = [[Fe-S] cluster scaffold protein] + N(6)-[(R)-dihydrolipoyl]-L-lysyl-[protein] + 4 Fe(3+) + 2 hydrogen sulfide + 2 5'-deoxyadenosine + 2 L-methionine + 2 reduced [2Fe-2S]-[ferredoxin] [RHEA:16585]
